Tryptophan metabolism - Peptoniphilus harei
KEGG pathway phar00380
Organism: Peptoniphilus harei (Prokaryotes > Bacteria > other Bacillota > Peptoniphilus)
The steps and any description are KEGG's general ones. This genome's genes are matched to them by orthology.
Class: Metabolism > Amino acid metabolism

Reactions
- 3-Hydroxyanthranilate => Cinnavalininate. 2 3-Hydroxyanthranilate + 4 Oxygen <=> Cinnavalininate + 2 Superoxide + 2 Hydrogen peroxide + 2 H+ (R02670, EC 1.11.1.6). Catalysed by catalase: katA (NCTC13077_00311).
- Indole-3-acetaldehyde => Indole-3-acetate. Indole-3-acetaldehyde + NAD+ + H2O <=> Indole-3-acetate + NADH + H+ (R02678, EC 1.2.1.3). Catalysed by aldehyde dehydrogenase (NAD+): aldA (NCTC13077_00186).
- Acetoacetyl-CoA => Acetyl-CoA. 2 Acetyl-CoA <=> CoA + Acetoacetyl-CoA (R00238, EC 2.3.1.9). Catalysed by acetyl-CoA C-acetyltransferase: thlA (NCTC13077_00445).
- 5-Hydroxyindoleacetaldehyde => 5-Hydroxyindoleacetate. 5-Hydroxyindoleacetaldehyde + NAD+ + H2O <=> 5-Hydroxyindoleacetate + H+ + NADH (R04903, EC 1.2.1.3). Catalysed by aldehyde dehydrogenase (NAD+): aldA.
